L-threonine biosynthesis in Mycolicibacterium moriokaense

Class: Amino-acid biosynthesis. Proteins placed by automatic annotation (unreviewed entries).

Sub-pathway: L-threonine from L-aspartate
Step 1 of 5: aspartate kinase (EC 2.7.2.4). Genes: C8E89_101448 (A0A318HPC0)
  L-aspartate + ATP = 4-phospho-L-aspartate + ADP [RHEA:23776]
Step 2 of 5: aspartate-semialdehyde dehydrogenase (EC 1.2.1.11). Genes: asd (C8E89_101449, A0A318HNK8)
  L-aspartate 4-semialdehyde + phosphate + NADP(+) = 4-phospho-L-aspartate + NADPH + H(+) [RHEA:24284]
Step 3 of 5: homoserine dehydrogenase (EC 1.1.1.3). Genes: C8E89_10923 (A0A318HFJ7)
  L-homoserine + NAD(+) = L-aspartate 4-semialdehyde + NADH + H(+) [RHEA:15757]
  L-homoserine + NADP(+) = L-aspartate 4-semialdehyde + NADPH + H(+) [RHEA:15761]
Step 4 of 5: homoserine kinase (EC 2.7.1.39). Genes: thrB (C8E89_10921, A0A318HJ02)
  L-homoserine + ATP = O-phospho-L-homoserine + ADP + H(+) [RHEA:13985]
Step 5 of 5: threonine synthase (EC 4.2.3.1). Genes: C8E89_10922 (A0A318HMP4)
  O-phospho-L-homoserine + H2O = L-threonine + phosphate [RHEA:10840]
